Organism: Spirodela polyrhiza
Source: MapMan bin assignment (MapMan store resource 545)

Component RPN3 (1):
spipo1g0069600

Component RPN5 (1):
spipo0g0036500

Component RPN6 (1):
spipo11g0027000

Component RPN7 (1):
spipo15g0006700

Component RPN8 (1):
spipo11g0065000

Component RPN9 (1):
spipo5g0068700

Component RPN11 (1):
spipo23g0010700

Component RPN12 (1):
spipo5g0067300

MapMan bin: Protein homeostasis > ubiquitin-proteasome system > 26S proteasome > 19S regulatory particle > lid subcomplex
Identifier: 19.2.5.2.2
Parent bin: Protein homeostasis > ubiquitin-proteasome system > 26S proteasome > 19S regulatory particle
Child terms with annotated genes: Protein homeostasis > ubiquitin-proteasome system > 26S proteasome > 19S regulatory particle > lid subcomplex > regulatory component RPN3 (1); Protein homeostasis > ubiquitin-proteasome system > 26S proteasome > 19S regulatory particle > lid subcomplex > regulatory component RPN5 (1); Protein homeostasis > ubiquitin-proteasome system > 26S proteasome > 19S regulatory particle > lid subcomplex > regulatory component RPN6 (1); Protein homeostasis > ubiquitin-proteasome system > 26S proteasome > 19S regulatory particle > lid subcomplex > regulatory component RPN7 (1); Protein homeostasis > ubiquitin-proteasome system > 26S proteasome > 19S regulatory particle > lid subcomplex > regulatory component RPN8 (1); Protein homeostasis > ubiquitin-proteasome system > 26S proteasome > 19S regulatory particle > lid subcomplex > regulatory component RPN9 (1); Protein homeostasis > ubiquitin-proteasome system > 26S proteasome > 19S regulatory particle > lid subcomplex > regulatory component RPN11 (1); Protein homeostasis > ubiquitin-proteasome system > 26S proteasome > 19S regulatory particle > lid subcomplex > regulatory component RPN12 (1)
